# Glycosphingolipid biosynthesis - globo and isoglobo series - Dendrobium catenatum
KEGG pathway dct00603
Organism: Dendrobium catenatum (Eukaryotes > Plants > Monocots > Orchid family)
Projected from a reference pathway through KEGG orthologs, so not all of it need apply to this organism.
Class: Metabolism > Glycan biosynthesis and metabolism

[Reactions]
* Lactosylceramide => Globotriaosylceramide. UDP-D-galactose + Lactosylceramide <=> UDP + Globotriaosylceramide (R05960, EC 2.4.1.228). Catalysed by lactosylceramide 4-alpha-galactosyltransferase: 110109954.
* Globotriaosylceramide => Lactosylceramide. H2O + Globotriaosylceramide <=> D-Galactose + Lactosylceramide (R05961, EC 3.2.1.22). Catalysed by alpha-galactosidase: 110108280, 110094537, 110115543.
* Globoside => Globotriaosylceramide. H2O + Globoside <=> N-Acetyl-D-galactosamine + Globotriaosylceramide (R05963, EC 3.2.1.52). Catalysed by hexosaminidase: 110093451, 110105956, 110095258, 110105219.
* Globoside => IV4-alpha-Gal-Gb4Cer. UDP-D-galactose + Globoside <=> UDP + IV4-alpha-Gal-Gb4Cer (R11376, EC 2.4.1.228). Catalysed by lactosylceramide 4-alpha-galactosyltransferase: 110109954.
* NORint => NOR2 antigen. UDP-D-galactose + NORint <=> UDP + NOR2 antigen (R11377, EC 2.4.1.228). Catalysed by lactosylceramide 4-alpha-galactosyltransferase: 110109954.
